# Protein modification > glycosylation > N-linked glycosylation > dolichol-phosphate-linked oligosaccharide precursor assembly > flippase (RFT1)

Organism: Musa acuminata
Source: MapMan bin assignment (PLAZA 5.0)

Genes assigned to this bin (1):
- Ma11_g05380

Identifier: 18.1.1.4.12
Parent bin: Protein modification > glycosylation > N-linked glycosylation > dolichol-phosphate-linked oligosaccharide precursor assembly
